Putrescine degradation in Eudyptes filholi

Class: Amine and polyamine degradation. Proteins placed by automatic annotation (unreviewed entries).

Sub-pathway: N-acetylputrescine from putrescine
Step 1 of 1: diamine N-acetyltransferase (EC 2.3.1.57). Genes: SAT1 (FQV13_0015438, A0A8K0FN12)
  an alkane-alpha,omega-diamine + acetyl-CoA = an N-acetylalkane-alpha,omega-diamine + CoA + H(+) [RHEA:11116]
  spermine + acetyl-CoA = N(1)-acetylspermine + CoA + H(+) [RHEA:33099]
  spermidine + acetyl-CoA = N(1)-acetylspermidine + CoA + H(+) [RHEA:28150]
